Organism: Borrelia hermsii HS1, genome GCF_001660005.1 (Spirochaetota); 1 of 27 orthologous groups of one pathway present.

- PilF, Type IV pilus assembly pilotin PilF, contains TPR repeats (COG3063): AXX13_RS00660 (WP_043924516.1, 379 aa), AXX13_RS03700 (WP_226285641.1, 362 aa)
Not found in this genome: EpsS (COG6003), FimT (COG4970), GspC (COG3031), GspD (COG1450), GspE (COG2804), GspF (COG1459), GspL (COG4972), GspM (COG3166), GspN (COG6001), GspO (COG1989), GspO (COG2165), GspS (COG6002), ComE (COG4796), PulJ (COG4795), PilO (COG3167), FimV (COG3170), PilA (COG4969), PilE (COG4968), PilJ (COG6004), PilT (COG2805), PilV (COG4967), PilW (COG4966), PilX (COG4726), PilY1 (COG3419), PilX2 (COG6006), PilY2 (COG6005)

Pathway or system: Type II secretion/Type IV pili.
